EMBL GEMs Geotoga petraea WG14: Cofactor and Prosthetic Group Biosynthesis
Organism: Geotoga petraea WG14
50 reactions and 36 genes.
The model file names no subsystems; reactions are grouped by the subsystem or pathway that their identifiers have in BiGG, VMH, KEGG or MetaCyc, so a group may be only a fragment of its pathway.

reaction | equation | compartment | EC | gene rule | PMID
APRAUR: 5-amino-6-(5-phosphoribosylamino)uracil reductase | 5-Amino-6-(5'-phosphoribosylamino)uracil + H+ + Nicotinamide adenine dinucleotide phosphate - reduced -> 5-Amino-6-(5'-phosphoribitylamino)uracil + Nicotinamide adenine dinucleotide phosphate | cytosol | 1.1.1.193 | WP_091405662.1 | -
PMDPHT: Pyrimidine phosphatase | 5-Amino-6-(5'-phosphoribitylamino)uracil + H2O -> 4-(1-D-Ribitylamino)-5-aminouracil + Phosphate | cytosol | 3.1.3.- | - | -
RBFSa: Riboflavin synthase | 4-(1-D-Ribitylamino)-5-aminouracil + 3,4-dihydroxy-2-butanone 4-phosphate -> 6,7-Dimethyl-8-(1-D-ribityl)lumazine + 2 H2O + Phosphate | cytosol | 2.5.1.78 | WP_091405650.1 or (WP_091405650.1 and WP_091405657.1) | -
RBFSb: Riboflavin synthase | 2 6,7-Dimethyl-8-(1-D-ribityl)lumazine -> 4-(1-D-Ribitylamino)-5-aminouracil + Riboflavin | cytosol | 2.5.1.9 | WP_091405650.1 or (WP_091405650.1 and WP_091405657.1) | -
RBFK: Riboflavin kinase | ATP + Riboflavin -> ADP + FMN + H+ | cytosol | 2.7.1.26 | - | -
FMNAT: FMN adenylyltransferase | ATP + FMN + H+ -> Flavin adenine dinucleotide oxidized + Diphosphate | cytosol | 2.7.7.2 | WP_091402295.1 | -
BTS3r: Biotin synthase | Dethiobiotin + 2 Sulfur <-> Biotin + Hydrogen sulfide | cytosol | 2.8.1.6 | WP_091402907.1 | -
DB4PS: 3,4-Dihydroxy-2-butanone-4-phosphate synthase | D-Ribulose 5-phosphate -> 3,4-dihydroxy-2-butanone 4-phosphate + Formate + H+ | cytosol | 4.1.99.12 | WP_091405653.1 | -
DHFS: Dihydrofolate synthase | ATP + Dihydropteroate + L-Glutamate -> ADP + 7,8-Dihydrofolate + H+ + Phosphate | cytosol | 6.3.2.17 | WP_091403176.1 | -
DHFR: Dihydrofolate reductase | 7,8-Dihydrofolate + H+ + Nicotinamide adenine dinucleotide phosphate - reduced <-> Nicotinamide adenine dinucleotide phosphate + 5,6,7,8-Tetrahydrofolate | cytosol | 1.5.1.3 | WP_091402121.1 | -
GDPDPK: GDP diphosphokinase | ATP + GDP -> AMP + H+ + Guanosine 3',5'-bis(diphosphate) | cytosol | 2.7.6.5 | WP_091402782.1 | -
PPGPPDP: Guanosine-3',5'-bis(diphosphate) 3'-diphosphatase | H2O + Guanosine 3',5'-bis(diphosphate) -> GDP + Diphosphate | cytosol | 3.1.7.2 | - | -
GTPCI: GTP cyclohydrolase I | GTP + H2O -> 2-Amino-4-hydroxy-6-(erythro-1,2,3-trihydroxypropyl)dihydropteridine triphosphate + Formate + H+ | cytosol | 3.5.4.16 | - | -
DNTPPA: Dihydroneopterin triphosphate pyrophosphatase | 2-Amino-4-hydroxy-6-(erythro-1,2,3-trihydroxypropyl)dihydropteridine triphosphate + H2O -> Dihydroneopterin monophosphate + H+ + Diphosphate | cytosol | 3.6.1.67 | WP_091403251.1 or WP_091404319.1 or WP_091404662.1 | -
DNMPPA: Dihydroneopterin monophosphate dephosphorylase | Dihydroneopterin monophosphate + H2O -> Dihydroneopterin + Phosphate | cytosol | 3.6.1.- | WP_091403251.1 or WP_091403276.1 or WP_091404319.1 or WP_091404662.1 | -
GTPDPK: GTP diphosphokinase | ATP + GTP -> AMP + Guanosine 3'-diphosphate 5'-triphosphate + H+ | cytosol | 2.7.6.5 | WP_091402782.1 | -
GDPTPDP: Guanosine 3'-diphosphate 5'-triphosphate 3'-diphosphatase | Guanosine 3'-diphosphate 5'-triphosphate + H2O -> GTP + Diphosphate | cytosol | 3.1.7.2 | - | -
NADDP: NAD diphosphatase | H2O + Nicotinamide adenine dinucleotide -> AMP + 2 H+ + NMN | cytosol | 3.6.1.9 | WP_091404395.1 | -
NMNAT: Nicotinamide-nucleotide adenylyltransferase | ATP + H+ + NMN -> Nicotinamide adenine dinucleotide + Diphosphate | cytosol | 2.7.7.18 | WP_091404284.1 | -
NADK: NAD kinase | ATP + Nicotinamide adenine dinucleotide -> ADP + H+ + Nicotinamide adenine dinucleotide phosphate | cytosol | 2.7.1.23 | WP_091402596.1 | -
NADS1: NAD synthase (nh3) | ATP + Deamino-NAD+ + Ammonium -> AMP + H+ + Nicotinamide adenine dinucleotide + Diphosphate | cytosol | 6.3.1.5 | WP_091402283.1 or WP_091402718.1 | -
NNAM: Nicotinamidase | H2O + Nicotinamide -> Nicotinate + Ammonium | cytosol | 3.5.1.19 | WP_091405709.1 | -
NPHS: Naphthoate synthase | O-Succinylbenzoyl-CoA -> Coenzyme A + 1,4-Dihydroxy-2-naphthoate | cytosol | 4.1.3.36 | - | -
DHNAOT: 1,4-dihydroxy-2-naphthoate octaprenyltransferase | 1,4-Dihydroxy-2-naphthoate + All-trans-Octaprenyl diphosphate -> 2-Demethylmenaquinone 8 + CO2 + H+ + Diphosphate | cytosol | - | WP_091404945.1 | -
AMMQT8_2: S-adenosylmethione:2-demethylmenaquinone methyltransferase | 2-Demethylmenaquinone 8 + S-Adenosyl-L-methionine -> S-Adenosyl-L-homocysteine + H+ + Menaquinone 8 | cytosol | - | WP_091404852.1 | -
PTPATi: Pantetheine-phosphate adenylyltransferase | ATP + H+ + Pantetheine 4'-phosphate -> Dephospho-CoA + Diphosphate | cytosol | 2.7.7.3 | WP_091402222.1 | -
DPCOAK: Dephospho-CoA kinase | ATP + Dephospho-CoA -> ADP + Coenzyme A + H+ | cytosol | 2.7.1.24 | WP_091404988.1 | -
PYDXNK: Pyridoxine kinase | ATP + Pyridoxine -> ADP + H+ + Pyridoxine 5'-phosphate | cytosol | 2.7.1.35 | - | -
PDX5POi: Pyridoxine 5'-phosphate oxidase | O2 + Pyridoxine 5'-phosphate -> Hydrogen peroxide + Pyridoxal 5'-phosphate | cytosol | 1.4.3.5 | WP_091402176.1 | -
ALATA_D2: D-alanine transaminase | D-Alanine + Pyridoxal 5'-phosphate -> Pyridoxamine 5'-phosphate + Pyruvate | cytosol | - | - | -
PYAM5PO: Pyridoxamine 5'-phosphate oxidase | H2O + O2 + Pyridoxamine 5'-phosphate -> Hydrogen peroxide + Ammonium + Pyridoxal 5'-phosphate | cytosol | 1.4.3.5 | WP_091402176.1 | -
DXPS: 1-deoxy-D-xylulose 5-phosphate synthase | Glyceraldehyde 3-phosphate + H+ + Pyruvate -> CO2 + 1-deoxy-D-xylulose 5-phosphate | cytosol | 2.2.1.7 | WP_091404259.1 | -
DXPRIi: 1-deoxy-D-xylulose reductoisomerase | 1-deoxy-D-xylulose 5-phosphate + H+ + Nicotinamide adenine dinucleotide phosphate - reduced -> 2-C-methyl-D-erythritol 4-phosphate + Nicotinamide adenine dinucleotide phosphate | cytosol | 1.1.1.267 | WP_091402771.1 | -
MEPCT: 2-C-methyl-D-erythritol 4-phosphate cytidylyltransferase | 2-C-methyl-D-erythritol 4-phosphate + CTP + H+ -> 4-(cytidine 5'-diphospho)-2-C-methyl-D-erythritol + Diphosphate | cytosol | 2.7.7.60 | WP_091404107.1 | -
CDPMEK: 4-(cytidine 5'-diphospho)-2-C-methyl-D-erythritol kinase | 4-(cytidine 5'-diphospho)-2-C-methyl-D-erythritol + ATP -> 2-phospho-4-(cytidine 5'-diphospho)-2-C-methyl-D-erythritol + ADP + H+ | cytosol | 2.7.1.148 | WP_091402989.1 | -
MECDPS: 2-C-methyl-D-erythritol 2,4-cyclodiphosphate synthase | 2-phospho-4-(cytidine 5'-diphospho)-2-C-methyl-D-erythritol -> 2-C-methyl-D-erythritol 2,4-cyclodiphosphate + CMP | cytosol | 4.6.1.12 | WP_091404453.1 | -
MECDPDH2: 2C-methyl-D-erythritol 2,4 cyclodiphosphate dehydratase | 2-C-methyl-D-erythritol 2,4-cyclodiphosphate + Nicotinamide adenine dinucleotide - reduced -> 1-hydroxy-2-methyl-2-(E)-butenyl 4-diphosphate + H2O + Nicotinamide adenine dinucleotide | cytosol | - | WP_091402768.1 | -
DMPPS: 1-hydroxy-2-methyl-2-(E)-butenyl 4-diphosphate reductase (dmpp) | H+ + 1-hydroxy-2-methyl-2-(E)-butenyl 4-diphosphate + Nicotinamide adenine dinucleotide - reduced -> Dimethylallyl diphosphate + H2O + Nicotinamide adenine dinucleotide | cytosol | 1.17.1.2 | WP_091403079.1 | -
DMATT: Dimethylallyltranstransferase | Dimethylallyl diphosphate + Isopentenyl diphosphate -> Geranyl diphosphate + Diphosphate | cytosol | 2.5.1.1 | WP_091404038.1 | -
GRTT: Geranyltranstransferase | Geranyl diphosphate + Isopentenyl diphosphate -> Farnesyl diphosphate + Diphosphate | cytosol | 2.5.1.10 | WP_091404038.1 | -
OCTDPS: Octaprenyl pyrophosphate synthase | Farnesyl diphosphate + 5 Isopentenyl diphosphate -> All-trans-Octaprenyl diphosphate + 5 Diphosphate | cytosol | 2.5.1.90 | - | -
UDCPDPS: Undecaprenyl diphosphate synthase | Farnesyl diphosphate + 8 Isopentenyl diphosphate -> 8 Diphosphate + Undecaprenyl diphosphate | cytosol | 2.5.1, 2.5.1.31, 2.5.1. | WP_091404978.1 | -
IPDPS: 1-hydroxy-2-methyl-2-(E)-butenyl 4-diphosphate reductase (ipdp) | H+ + 1-hydroxy-2-methyl-2-(E)-butenyl 4-diphosphate + Nicotinamide adenine dinucleotide - reduced -> H2O + Isopentenyl diphosphate + Nicotinamide adenine dinucleotide | cytosol | 1.17.1.2 | WP_091403079.1 or WP_091403080.1 | -
TMK: Thiamine kinase | ATP + Thiamin -> ADP + H+ + Thiamin monophosphate | cytosol | 2.7.1.89 | WP_091404391.1 | -
TMPK: Thiamine-phosphate kinase | ATP + Thiamin monophosphate -> ADP + Thiamine diphosphate | cytosol | 2.7.4.16 | - | -
5DOAN: 5'-deoxyadenosine nuclosidase | 5'-Deoxyadenosine + H2O -> 5'-deoxyribose + Adenine | cytosol | - | - | -
BTS5: Biotin synthase | [2Fe-2S] iron-sulfur cluster + S-Adenosyl-L-methionine + Dethiobiotin -> [2Fe-1S] desulfurated iron-sulfur cluster + Biotin + 5'-Deoxyadenosine + H+ + L-Methionine | cytosol | - | - | -
I2FE2SR: ISC [2Fe-2S] regeneration | [2Fe-1S] desulfurated iron-sulfur cluster + IscS with bound sulfur + IscU scaffold protein -> 4 H+ + IscS sulfur acceptor protein + IscU with bound [2Fe-2S] cluster | cytosol | - | - | -
ICYSDS: ISC Cysteine desulfuration | L-Cysteine + IscS sulfur acceptor protein -> L-Alanine + IscS with bound sulfur | cytosol | - | WP_091404486.1 | -
I2FE2ST: ISC [2Fe-2S] Transfer | 4 H+ + IscU with bound [2Fe-2S] cluster -> [2Fe-2S] iron-sulfur cluster + IscU scaffold protein | cytosol | - | - | -